A KEGG organism pathway
Organism: Orcinus orca (killer whale) (Eukaryotes > Animals > Mammals > Artiodactyla)
Genes are placed on KEGG's reference pathway by orthology. The organism may not use every step.

[Interactions and regulation (reference wiring, genes placed by orthology)]
* CD40LG activates CD40.

[Genes]
* TNF (101269870): tumor necrosis factor [K03156]
* CD40 (101278975): tumor necrosis factor receptor superfamily member 5 isoform X2 [K03160]
* CD40LG (101274859): CD40 ligand [K03161]
* 101275202: interleukin-3 [K04736]
* IL5 (101289183): interleukin-5 [K05428]
* IL4 (101290331): interleukin-4 [K05430]
* IL9 (101283367): interleukin-9 [K05432]
* IL13 (101290079): interleukin-13 [K05435]
* IL10 (101271889): interleukin-10 [K05443]
* 101275987: MHC class II antigen [K06752]
* 101276823: MHC class II antigen [K06752]
* 101277081: MHC class II antigen [K06752]
* 101287624: MHC class II antigen [K06752]
* 101287882: MHC class II antigen [K06752]
* 101288385: MHC class II antigen [K06752]
* 101289225: MHC class II antigen [K06752]
* FCER1G (101277161): high affinity immunoglobulin epsilon receptor subunit gamma [K07983]
* FCER1A (101277892): high affinity immunoglobulin epsilon receptor subunit alpha isoform X1 [K08089]
* MS4A2 (101289768): high affinity immunoglobulin epsilon receptor subunit beta [K08090]
* PRG2 (101278689): LOW QUALITY PROTEIN: bone marrow proteoglycan [K10786]
* EPX (101269883): eosinophil peroxidase [K10788; EC 1.11.1.7]
* 101289951: eotaxin [K16597]

The pathway described above: Asthma - Orcinus orca (killer whale)
KEGG pathway oor05310
Class: Human Diseases > Immune disease
